AGORA2 Acetobacterium wieringae DSM 1911: Glutamate metabolism
Organism: Acetobacterium wieringae DSM 1911
8 reactions and 12 genes.

1. glutamate racemase (GLUR), EC 5.1.1.3
   D-Glutamate <=> L-glutamate  (cytosol)
   Genes: ACWI_RS12945
   MetaNetX MNXR31606

2. 4-aminobutyrate transaminase (ABTAr), EC 2.6.1.19
   4-Aminobutanoate + 2-Oxoglutarate <=> L-glutamate + Succinic semialdehyde  (cytosol)
   Genes: ACWI_RS11045
   MetaNetX MNXR30569

3. Glutamine Synthetase (GLNS), EC 6.3.1.2
   ATP + L-glutamate + Ammonium => ADP + L-glutamine + H+ + phosphate  (cytosol)
   Genes: ACWI_RS11930 or ACWI_RS11920
   Rhea 16172; KEGG R00253; MetaNetX MNXR100024

4. glutaminase (GLUN), EC 1.4.1.13, 1.4.7.1, 3.5.1.2, 3.5.1.38, 4.3.3.6, 6.3.4.2, 6.3.5.2, 6.3.5.4, 6.3.5.5
   L-glutamine + H2O => L-glutamate + Ammonium  (cytosol)
   Genes: ACWI_RS00635
   Rhea 15892; KEGG R00256; MetaNetX MNXR100030

5. Glutamate Decarboxylase (GLUDC), EC 4.1.1.15
   L-glutamate + H+ => 4-Aminobutanoate + CO2  (cytosol)
   Genes: ACWI_RS04840
   Rhea 17788; KEGG R00261; MetaNetX MNXR95942

6. glutamate dehydrogenase (NAD) (GLUDxi), EC 1.4.1.4
   L-glutamate + H2O + NAD+ => 2-Oxoglutarate + H+ + NADH + Ammonium  (cytosol)
   Genes: ACWI_RS01315
   MetaNetX MNXR82979

7. glutamate dehydrogenase (NADP) (GLUDy), EC 1.4.1.4
   L-glutamate + H2O + NADP+ <=> 2-Oxoglutarate + H+ + NADPH + Ammonium  (cytosol)
   Genes: ACWI_RS01315
   MetaNetX MNXR82980

8. L-Glutamate:NADP+ oxidoreductase (transaminating) (GLUOX), EC 1.4.1.13
   2 L-glutamate + NADP+ <=> 2-Oxoglutarate + L-glutamine + H+ + NADPH  (cytosol)
   Genes: (ACWI_RS15355 or ACWI_RS04585) and (ACWI_RS04495 or ACWI_RS08365 or ACWI_RS04580)
   MetaNetX MNXR31609

Genes: ACWI_RS11045, ACWI_RS11930, ACWI_RS11920, ACWI_RS04840, ACWI_RS01315, ACWI_RS00635, ACWI_RS15355, ACWI_RS04585, ACWI_RS04495, ACWI_RS08365, ACWI_RS04580, ACWI_RS12945